Alternate Carbon Metabolism in Legionella maceachernii ATCC 35300
Subsystem of EMBL GEMs Legionella maceachernii ATCC 35300, a genome-scale metabolic model of Legionella maceachernii ATCC 35300. It holds 33 reactions and 33 genes.
The model file names no subsystems; reactions are grouped by the subsystem or pathway that their identifiers have in BiGG, VMH, KEGG or MetaCyc, so a group may be only a fragment of its pathway.

1. Arabinose-5-phosphate isomerase, EC 5.3.1.13
   D-Ribulose 5-phosphate <=> D-Arabinose 5-phosphate  (cytosol)
   Genes: WP_058451976.1

2. Acetyl-CoA:acetoacetyl-CoA transferase, EC 2.8.3.8
   Acetoacetate + Acetyl-CoA => Acetoacetyl-CoA + Acetate  (cytosol)

3. N-acetylmuramate 6-phosphate hydrolase, EC 4.2.1.126
   N-acetylmuramate 6-phosphate + H2O => N-Acetyl-D-glucosamine 6-phosphate + D-Lactate  (cytosol)

4. Alcohol dehydrogenase (glycerol), EC 1.1.1.72
   D-Glyceraldehyde + H+ + NADH <=> Glycerol + NAD+  (cytosol)
   Genes: WP_058453323.1

5. Glycerol kinase, EC 2.7.1.30
   ATP + Glycerol => ADP + Glycerol 3-phosphate + H+  (cytosol)
   Genes: WP_058451325.1

6. Glycerol-3-phosphate dehydrogenase (NADP), EC 1.1.1.94
   Glycerol 3-phosphate + NADP+ <=> Dihydroxyacetone phosphate + H+ + NADPH  (cytosol)
   Genes: WP_058453302.1

7. Allantoate amidohydrolase, EC 3.5.3.9
   Allantoate + 2 H+ + 2 H2O => CO2 + 2 Ammonium + (-)-Ureidoglycolate  (cytosol)

8. L-fucose isomerase, EC 5.3.1.3
   D Arabinose <=> D-Ribulose  (cytosol)
   Genes: WP_058452422.1

9. 3,5-cyclic-nucleotide phosphodiesterase
   H2O + Cyclic diguanosine monophosphate => H+ + 5-Phosphoguanylyl(3->5)guanosine  (cytosol)
   Genes: WP_058450959.1 or WP_058451526.1 or WP_058453231.1 or WP_058453790.1 or WP_065239988.1 or WP_078767345.1

10. 2,4-dihydroxyhept-2-ene-1,7-dioic acid aldolase, EC 4.1.2.52
   2,4-Dihydroxyhept-2-enedioate => Pyruvate + Succinic semialdehyde  (cytosol)

11. Methylisocitrate lyase, EC 4.1.3.30
   Methylisocitrate <=> Pyruvate + Succinate  (cytosol)
   Genes: WP_078767332.1

12. Propanoyl-CoA: succinate CoA-transferase, EC 2.8.3.1
   Propanoyl-CoA + Succinate => Propionate (n-C3:0) + Succinyl-CoA  (cytosol)
   Genes: WP_058450904.1

13. Acetate-CoA ligase (ADP-forming), EC 6.2.1.13
   ATP + CoA + Propionate (n-C3:0) => ADP + Phosphate + Propanoyl-CoA  (cytosol)
   Genes: WP_058452261.1

14. 2-methylcitrate synthase, EC 2.3.3.5
   H2O + Oxaloacetate + Propanoyl-CoA => 2-Methylcitrate + CoA + H+  (cytosol)
   Genes: WP_058451768.1

15. 2-methylcitrate dehydratase, EC 4.2.1.79
   2-Methylcitrate => Cis-2-Methylaconitate + H2O  (cytosol)
   Genes: WP_058451769.1

16. 2-methylisocitrate dehydratase, EC 4.2.1.99
   Cis-2-Methylaconitate + H2O <=> Methylisocitrate  (cytosol)
   Genes: WP_058451576.1 or WP_058452337.1

17. Phosphate acetyltransferase, EC 2.3.1.8
   Phosphate + Propanoyl-CoA => CoA + Propanoyl phosphate  (cytosol)
   Genes: WP_058451764.1

18. Propionate kinase, EC 2.7.2.15
   ADP + Propanoyl phosphate <=> ATP + Propionate (n-C3:0)  (cytosol)
   Genes: WP_058451763.1

19. Fatty acid oxidation (Butanoyl-CoA )
   Butanoyl-CoA + FAD + H2O + NAD+ => Acetoacetyl-CoA + FADH2 + H+ + NADH  (cytosol)
   Genes: WP_058451375.1 and WP_058451431.1

20. Glycerol-2-phosphate phosphatase, EC 3.1.3.19
   Glycerol 2-phosphate + H2O => Glycerol + Phosphate  (cytosol)
   Genes: WP_058452575.1

21. Galactokinase, EC 2.7.1.6
   ATP + D-Galactose <=> ADP + Alpha-D-Galactose 1-phosphate + H+  (cytosol)

22. UDPglucose--hexose-1-phosphate uridylyltransferase, EC 2.7.7.12
   Alpha-D-Galactose 1-phosphate + UDPglucose <=> D-Glucose 1-phosphate + UDPgalactose  (cytosol)

23. UDPglucose 4-epimerase, EC 5.1.3.2
   UDPglucose <=> UDPgalactose  (cytosol)
   Genes: WP_058452437.1 or WP_058453684.1

24. Hydroxypyruvate reductase (NADH), EC 1.1.1.81
   H+ + Hydroxypyruvate + NADH => (R)-Glycerate + NAD+  (cytosol)
   Genes: WP_058452788.1

25. Lactaldehyde dehydrogenase, EC 1.2.1.22
   H2O + L-Lactaldehyde + NAD+ => 2 H+ + L-Lactate + NADH  (cytosol)
   Genes: WP_058453323.1

26. Phosphoglycolate phosphatase, EC 3.1.3.18
   2-Phosphoglycolate + H2O => Glycolate + Phosphate  (cytosol)
   Genes: WP_058451852.1 or WP_058453298.1

27. Phosphomannomutase, EC 5.4.2.8
   D-Mannose 1-phosphate <=> D-Mannose 6-phosphate  (cytosol)
   Genes: WP_058452174.1

28. Phosphopentomutase, EC 5.4.2, 5.4.2.2, 5.4.2.7
   Alpha-D-Ribose 1-phosphate <=> Alpha-D-Ribose 5-phosphate  (cytosol)
   Genes: WP_058451811.1

29. Phosphopentomutase 2 (deoxyribose), EC 5.4.2.7
   2-Deoxy-D-ribose 1-phosphate <=> 2-Deoxy-D-ribose 5-phosphate  (cytosol)
   Genes: WP_058451811.1

30. Deoxyribose-phosphate aldolase, EC 4.1.2.4
   2-Deoxy-D-ribose 5-phosphate => Acetaldehyde + Glyceraldehyde 3-phosphate  (cytosol)
   Genes: WP_058451335.1

31. Aldehyde dehydrogenase (acetaldehyde, NAD), EC 1.2.1.5
   Acetaldehyde + H2O + NAD+ => Acetate + 2 H+ + NADH  (cytosol)
   Genes: WP_058452315.1

32. Ribokinase, EC 2.7.1.15
   ATP + D-Ribose => ADP + H+ + Alpha-D-Ribose 5-phosphate  (cytosol)
   Genes: WP_065239984.1

33. 3-methyl-2-oxopentanoate dehydrogenase (ferredoxin)
   (S)-3-Methyl-2-oxopentanoate + CoA + Ferredoxin (oxidized form 4:2) <=> CO2 + H+ + 2-Methylbutanoyl-CoA + Ferredoxin (reduced form 4:2)  (cytosol)